Transport, Outer Membrane Porin in Thioalkalivibrio nitratireducens DSM 14787
Subsystem of EMBL GEMs Thioalkalivibrio nitratireducens DSM 14787, a genome-scale metabolic model of Thioalkalivibrio nitratireducens DSM 14787. It holds 137 reactions and 3 genes.
The model file names no subsystems; reactions are grouped by the subsystem or pathway that their identifiers have in BiGG, VMH, KEGG or MetaCyc, so a group may be only a fragment of its pathway.

1. (R)-Propane-1,2-diol transport via diffusion (extracellular to periplasm) (12PPDRtex)
   (R)-Propane-1,2-diol [extracellular space] ⇌ (R)-Propane-1,2-diol [periplasm]
   Genes: WP_015260237.1

2. (S)-Propane-1,2-diol transport via diffusion (extracellular to periplasm) (12PPDStex)
   (S)-Propane-1,2-diol [extracellular space] ⇌ (S)-Propane-1,2-diol [periplasm]
   Genes: WP_015260237.1

3. Meso-2,6-Diaminoheptanedioate transport via diffusion (extracellular to periplasm) (26DAHtex)
   Meso-2,6-Diaminoheptanedioate [extracellular space] ⇌ Meso-2,6-Diaminoheptanedioate [periplasm]
   Genes: WP_015260237.1

4. Dihydroxyphenylacetaldehyde transport via diffusion (extracellular to periplasm) (34dhpactex)
   3,4-Dihydroxyphenylacetaldehyde [extracellular space] ⇌ 3,4-Dihydroxyphenylacetaldehyde [periplasm]
   Genes: WP_015260237.1

5. 3-hydroxypropionate transport via diffusion (extracellular to periplasm) (3HPPtex)
   3-Hydroxypropanoate [extracellular space] ⇌ 3-Hydroxypropanoate [periplasm]
   Genes: WP_015260237.1

6. LalaDgluMdap (tripeptide) transport via diffusion (extracellular to periplasm) (3PEPTtex)
   L-alanine-D-glutamate-meso-2,6-diaminoheptanedioate [extracellular space] ⇌ L-alanine-D-glutamate-meso-2,6-diaminoheptanedioate [periplasm]
   Genes: WP_015260237.1

7. LalaDgluMdapDala (pentapeptide) transport via diffusion (extracellular to periplasm) (4PEPTtex)
   L-alanine-D-glutamate-meso-2,6-diaminoheptanedioate-D-alanine [extracellular space] ⇌ L-alanine-D-glutamate-meso-2,6-diaminoheptanedioate-D-alanine [periplasm]
   Genes: WP_015260237.1

8. 4-aminobutyrate transport via diffusion (extracellular to periplasm) (ABUTtex)
   4-Aminobutanoate [extracellular space] ⇌ 4-Aminobutanoate [periplasm]
   Genes: WP_015260237.1

9. Acetaldehyde transport via diffusion (extracellular to periplasm) (ACALDtex)
   Acetaldehyde [extracellular space] ⇌ Acetaldehyde [periplasm]
   Genes: WP_015260237.1

10. Acetate transport via diffusion (extracellular to periplasm) (ACtex)
   Acetate [extracellular space] ⇌ Acetate [periplasm]
   Genes: WP_015260237.1 or WP_043739069.1

11. Adenine transport via diffusion (extracellular to periplasm) (ADEtex)
   Adenine [extracellular space] ⇌ Adenine [periplasm]
   Genes: WP_015260237.1

12. Agmatine transport via diffusion (extracellular to periplasm) (AGMtex)
   Agmatine [extracellular space] ⇌ Agmatine [periplasm]
   Genes: WP_015260237.1

13. D-alanyl-D-alanine (DalaDala) transport via diffusion (extracellular to periplasm) (ALAALAtex)
   D-Alanyl-D-alanine [extracellular space] ⇌ D-Alanyl-D-alanine [periplasm]
   Genes: WP_015260237.1

14. L-alanine transport via diffusion (extracellular to periplasm) (ALAtex)
   L-Alanine [extracellular space] ⇌ L-Alanine [periplasm]
   Genes: WP_015260237.1

15. Allantoin transport via diffusion (extracellular to periplasm) (ALLTNtex)
   Allantoin [extracellular space] ⇌ Allantoin [periplasm]
   Genes: WP_015260237.1

16. GlcNAc-anhMurNAc transport via diffusion (extracellular to periplasm) (ANHGMtex)
   N-Acetyl-D-glucosamine(anhydrous)N-Acetylmuramic acid [extracellular space] ⇌ N-Acetyl-D-glucosamine(anhydrous)N-Acetylmuramic acid [periplasm]
   Genes: WP_015260237.1

17. L-arabinose transport via diffusion (extracellular to periplasm) (ARBtex)
   L-Arabinose [extracellular space] ⇌ L-Arabinose [periplasm]
   Genes: WP_015260237.1

18. L-arginine transport via diffusion (extracellular to periplasm) (ARGtex)
   L-Arginine [extracellular space] ⇌ L-Arginine [periplasm]
   Genes: WP_015260237.1

19. L-asparagine transport via diffusion (extracellular to periplasm) (ASNtex)
   L-Asparagine [extracellular space] ⇌ L-Asparagine [periplasm]
   Genes: WP_015260237.1

20. Arsenite transport via diffusion (extracellular to periplasm) (ASO3tex)
   Arsenite [extracellular space] ⇌ Arsenite [periplasm]
   Genes: WP_015260237.1

21. L-aspartate transport via diffusion (extracellular to periplasm) (ASPtex)
   L-Aspartate [extracellular space] ⇌ L-Aspartate [periplasm]
   Genes: WP_015260237.1

22. Butyrate transport via diffusion (extracellular to periplasm) (BUTtex)
   Butyrate (n-C4:0) [extracellular space] ⇌ Butyrate (n-C4:0) [periplasm]
   Genes: WP_015260237.1 or WP_043739069.1

23. Calcium (Ca+2) transport via diffusion (extracellular to periplasm) (CA2tex), EC 3.6.3.8
   Calcium [extracellular space] ⇌ Calcium [periplasm]
   Genes: WP_015260237.1 or WP_043739069.1

24. Cadmium (Cd+2) transport via diffusion (extracellular to periplasm) (CD2tex)
   Cadmium [extracellular space] ⇌ Cadmium [periplasm]
   Genes: WP_015260237.1 or WP_043739069.1

25. L-Cysteinylglycine transport via diffusion (extracellular to periplasm) (CGLYtex)
   Cys-Gly [extracellular space] ⇌ Cys-Gly [periplasm]
   Genes: WP_015260237.1

26. Choline transport via diffusion (extracellular to periplasm) (CHLtex)
   Choline [extracellular space] ⇌ Choline [periplasm]
   Genes: WP_015260237.1

27. Chitobiose transport via diffusion (extracellular to periplasm) (CHTBStex)
   N,N'-diacetylchitobiose [extracellular space] ⇌ N,N'-diacetylchitobiose [periplasm]
   Genes: WP_015260237.1

28. Citrate transport via diffusion (extracellular to periplasm) (CITtex)
   Citrate [extracellular space] ⇌ Citrate [periplasm]
   Genes: WP_015260237.1

29. Chloride (Cl-1) transport via diffusion (extracellular to periplasm) (CLtex)
   Chloride [extracellular space] ⇌ Chloride [periplasm]
   Genes: WP_015260237.1 or WP_043739069.1

30. Chloramphenicol transport via diffusion (extracellular to periplasm) (CMtex)
   Chloramphenicol [extracellular space] ⇌ Chloramphenicol [periplasm]
   Genes: WP_015260237.1

31. CO2 transport via diffusion (extracellular to periplasm) (CO2tex)
   CO2 [extracellular space] ⇌ CO2 [periplasm]
   Genes: WP_015260237.1 or WP_043739069.1

32. Cobalt (Co+2) transport via diffusion (extracellular to periplasm) (COBALT2tex)
   Co2+ [extracellular space] ⇌ Co2+ [periplasm]
   Genes: WP_015260237.1 or WP_043739069.1

33. Copper (Cu+2) transport via diffusion (extracellular to periplasm) (CU2tex)
   Cu2+ [extracellular space] ⇌ Cu2+ [periplasm]
   Genes: WP_015260237.1 or WP_043739069.1

34. Copper (Cu+1) transport via diffusion (extracellular to periplasm) (CUtex)
   Cu+ [extracellular space] ⇌ Cu+ [periplasm]
   Genes: WP_015260237.1 or WP_043739069.1

35. Cyanide transport via diffusion (extracellular to periplasm) (CYANtex)
   Hydrogen cyanide [extracellular space] ⇌ Hydrogen cyanide [periplasm]
   Genes: WP_015260237.1

36. L-cysteine transport via diffusion (extracellular to periplasm) (CYStex)
   L-Cysteine [extracellular space] ⇌ L-Cysteine [periplasm]
   Genes: WP_015260237.1

37. Cytidine transport via diffusion (extracellular to periplasm) (CYTDtex)
   Cytidine [extracellular space] ⇌ Cytidine [periplasm]
   Genes: WP_015260237.1

38. D-Alanine transport via diffusion (extracellular to periplasm) (DALAtex)
   D-Alanine [extracellular space] ⇌ D-Alanine [periplasm]
   Genes: WP_015260237.1

39. D-arabinose transport via diffusion (extracellular to periplasm) (DARBtex)
   D Arabinose [extracellular space] ⇌ D Arabinose [periplasm]
   Genes: WP_015260237.1

40. Decanoate transport via diffusion (extracellular to periplasm) (DCAtex)
   Decanoate (n-C10:0) [extracellular space] ⇌ Decanoate (n-C10:0) [periplasm]
   Genes: WP_015260237.1

41. Dimethyl sulfoxide transport via diffusion (extracellular to periplasm) (DMSOtex)
   Dimethyl sulfoxide [extracellular space] ⇌ Dimethyl sulfoxide [periplasm]
   Genes: WP_015260237.1

42. Dimethyl sulfide transport via diffusion (extracellular to periplasm) (DMStex)
   Dimethyl sulfide [extracellular space] ⇌ Dimethyl sulfide [periplasm]
   Genes: WP_015260237.1

43. Dopamine transport via diffusion (extracellular to periplasm) (DOPAtex)
   Dopamine [extracellular space] ⇌ Dopamine [periplasm]
   Genes: WP_015260237.1

44. Doxorubicin transport via diffusion (extracellular to periplasm) (DOXRBCNtex)
   Doxorubicin [extracellular space] ⇌ Doxorubicin [periplasm]
   Genes: WP_015260237.1

45. Ethanol transport via diffusion (extracellular to periplasm) (ETOHtex)
   Ethanol [extracellular space] ⇌ Ethanol [periplasm]
   Genes: WP_015260237.1 or WP_043739069.1

46. Formaldehyde transport via diffusion (extracellular to periplasm) (FALDtex)
   Formaldehyde [extracellular space] ⇌ Formaldehyde [periplasm]
   Genes: WP_015260237.1

47. Iron (II) transport via diffusion (extracellular to periplasm) (FE2tex)
   Fe2+ [extracellular space] ⇌ Fe2+ [periplasm]
   Genes: WP_015260237.1 or WP_043739069.1

48. Iron (III) transport via diffusion (extracellular to periplasm) (FE3tex)
   Fe3+ [extracellular space] ⇌ Fe3+ [periplasm]
   Genes: WP_015260237.1 or WP_043739069.1

49. Fumarate transport via diffusion (extracellular to periplasm) (FUMtex)
   Fumarate [extracellular space] ⇌ Fumarate [periplasm]
   Genes: WP_015260237.1

50. Fusidic acid transport via diffusion (extracellular to periplasm) (FUSAtex)
   Fusidic acid [extracellular space] ⇌ Fusidic acid [periplasm]
   Genes: WP_015260237.1

51. Glycero-3-phosphocholine transport via diffusion (extracellular to periplasm) (G3PCtex)
   Sn-Glycero-3-phosphocholine [extracellular space] ⇌ Sn-Glycero-3-phosphocholine [periplasm]
   Genes: WP_015260237.1

52. Glycero-3-phosphoethanolamine transport via diffusion (extracellular to periplasm) (G3PEtex)
   Sn-Glycero-3-phosphoethanolamine [extracellular space] ⇌ Sn-Glycero-3-phosphoethanolamine [periplasm]
   Genes: WP_015260237.1

53. Glycerophoglycerol transport via diffusion (extracellular to periplasm) (G3PGtex)
   Glycerophosphoglycerol [extracellular space] ⇌ Glycerophosphoglycerol [periplasm]
   Genes: WP_015260237.1

54. Glycero-3-phospho-1-inositol transport via diffusion (extracellular to periplasm) (G3PItex)
   Sn-Glycero-3-phospho-1-inositol [extracellular space] ⇌ Sn-Glycero-3-phospho-1-inositol [periplasm]
   Genes: WP_015260237.1

55. Glycerophosphserine transport via diffusion (extracellular to periplasm) (G3PStex)
   Glycerophosphoserine [extracellular space] ⇌ Glycerophosphoserine [periplasm]
   Genes: WP_015260237.1

56. D-galactose transport via diffusion (extracellular to periplasm) (GALtex)
   D-Galactose [extracellular space] ⇌ D-Galactose [periplasm]
   Genes: WP_015260237.1

57. D-gluconate transport via diffusion (extracellular to periplasm) (GLCNtex)
   D-Gluconate [extracellular space] ⇌ D-Gluconate [periplasm]
   Genes: WP_015260237.1

58. Glucose transport via diffusion (extracellular to periplasm) (GLCtex)
   D-Glucose [extracellular space] ⇌ D-Glucose [periplasm]
   Genes: WP_015260237.1

59. D-glucuronat transport via diffusion (extracellular to periplasm) (GLCURtex)
   D-Glucuronate [extracellular space] ⇌ D-Glucuronate [periplasm]
   Genes: WP_015260237.1 or WP_043739069.1

60. L-glutamine transport via diffusion (extracellular to periplasm) (GLNtex)
   L-Glutamine [extracellular space] ⇌ L-Glutamine [periplasm]
   Genes: WP_015260237.1

61. L-glutamate transport via diffusion (extracellular to periplasm) (GLUtex)
   L-Glutamate [extracellular space] ⇌ L-Glutamate [periplasm]
   Genes: WP_015260237.1

62. Glycine betaine transport via diffusion (extracellular to periplasm) (GLYBtex)
   Glycine betaine [extracellular space] ⇌ Glycine betaine [periplasm]
   Genes: WP_015260237.1

63. Glycerol-2-phosphate transport via diffusion (extracellular to periplasm) (GLYC2Ptex)
   Glycerol 2-phosphate [extracellular space] ⇌ Glycerol 2-phosphate [periplasm]
   Genes: WP_015260237.1

64. Glycerol-3-phosphate transport via diffusion (extracellular to periplasm) (GLYC3Ptex)
   Glycerol 3-phosphate [extracellular space] ⇌ Glycerol 3-phosphate [periplasm]
   Genes: WP_015260237.1

65. Glycolate transport via diffusion (extracellular to periplasm) (GLYCLTtex)
   Glycolate [extracellular space] ⇌ Glycolate [periplasm]
   Genes: WP_015260237.1

66. Glycerol transport via diffusion (extracellular to periplasm) (GLYCtex)
   Glycerol [extracellular space] ⇌ Glycerol [periplasm]
   Genes: WP_015260237.1 or WP_043739069.1

67. Glycine transport via diffusion (extracellular to periplasm) (GLYtex)
   Glycine [extracellular space] ⇌ Glycine [periplasm]
   Genes: WP_015260237.1

68. Glutathione transport via diffusion (extracellular to periplasm) (GTHRDtex)
   Reduced glutathione [extracellular space] ⇌ Reduced glutathione [periplasm]
   Genes: WP_015260237.1

69. Hydrogen peroxide transport via diffusion (external) (H2O2tex)
   Hydrogen peroxide [extracellular space] ⇌ Hydrogen peroxide [periplasm]
   Genes: WP_015260237.1

70. H2O transport via diffusion (extracellular to periplasm) (H2Otex)
   H2O [extracellular space] ⇌ H2O [periplasm]
   Genes: WP_015258777.1 or WP_015260237.1 or WP_043739069.1 (can also be spontaneous)

71. H2s transport via diffusion (extracellular to periplasm) (H2Stex)
   Hydrogen sulfide [extracellular space] ⇌ Hydrogen sulfide [periplasm]
   Genes: WP_015260237.1

72. Hydrogen transport via diffusion (extracellular to periplasm) (H2tex)
   H2 [extracellular space] ⇌ H2 [periplasm]
   Genes: WP_015260237.1 or WP_043739069.1

73. L-histidine transport via diffusion (extracellular to periplasm) (HIStex)
   L-Histidine [extracellular space] ⇌ L-Histidine [periplasm]
   Genes: WP_015260237.1

74. Proton transport via diffusion (extracellular to periplasm) (Htex)
   H+ [extracellular space] ⇌ H+ [periplasm]
   Genes: WP_015260237.1 or WP_043739069.1

75. Hexanoate transport via diffusion (extracellular to periplasm) (HXAtex)
   Hexanoate (n-C6:0) [extracellular space] ⇌ Hexanoate (n-C6:0) [periplasm]
   Genes: WP_015260237.1

76. Hypoxanthine transport via diffusion (extracellular to periplasm) (HYXNtex)
   Hypoxanthine [extracellular space] ⇌ Hypoxanthine [periplasm]
   Genes: WP_015260237.1 or WP_043739069.1

77. L-isoleucine transport via diffusion (extracellular to periplasm) (ILEtex)
   L-Isoleucine [extracellular space] ⇌ L-Isoleucine [periplasm]
   Genes: WP_015260237.1 or WP_043739069.1

78. Indole transport via diffusion (extracellular to periplasm) (INDOLEtex)
   Indole [extracellular space] ⇌ Indole [periplasm]
   Genes: WP_015260237.1

79. Inositol transport via diffusion (extracellular to periplasm) (INSTtex)
   Myo-Inositol [extracellular space] ⇌ Myo-Inositol [periplasm]
   Genes: WP_015260237.1

80. Potassium transport via diffusion (extracellular to periplasm) (Ktex)
   Potassium [extracellular space] ⇌ Potassium [periplasm]
   Genes: WP_015260237.1 or WP_043739069.1

81. Lactose transport via diffusion (extracellular to periplasm) (LCTStex)
   Lactose [extracellular space] ⇌ Lactose [periplasm]
   Genes: WP_015260237.1

82. L-leucine transport via diffusion (extracellular to periplasm) (LEUtex)
   L-Leucine [extracellular space] ⇌ L-Leucine [periplasm]
   Genes: WP_015260237.1 or WP_043739069.1

83. Malate transport via diffusion (extracellular to periplasm) (MALtex)
   L-Malate [extracellular space] ⇌ L-Malate [periplasm]
   Genes: WP_015260237.1

84. Methanol transport via diffusion (extracellular to periplasm) (MEOHtex)
   Methanol [extracellular space] ⇌ Methanol [periplasm]
   Genes: WP_015260237.1 or WP_043739069.1

85. Magnesium (Mg+2) transport via diffusion (extracellular to periplasm) (MG2tex)
   Magnesium [extracellular space] ⇌ Magnesium [periplasm]
   Genes: WP_015260237.1 or WP_043739069.1

86. Minocycline transport via diffusion (extracellular to periplasm) (MINCYCtex)
   Minocycline [extracellular space] ⇌ Minocycline [periplasm]
   Genes: WP_015260237.1

87. Manganese (Mn+2) transport via diffusion (extracellular to periplasm) (MNtex)
   Mn2+ [extracellular space] ⇌ Mn2+ [periplasm]
   Genes: WP_015260237.1 or WP_043739069.1

88. Molybdate transport via diffusion (extracellular to periplasm) (MOBDtex)
   Molybdate [extracellular space] ⇌ Molybdate [periplasm]
   Genes: WP_015260237.1 or WP_043739069.1

89. Nitrious oxide transport via diffusion (extracellular to periplasm) (N2Otex)
   Nitrous oxide [extracellular space] ⇌ Nitrous oxide [periplasm]
   Genes: WP_015260237.1

90. Nicotinic acid transport via diffusion (extracellular to periplasm) (NACtex)
   Nicotinate [extracellular space] ⇌ Nicotinate [periplasm]
   Genes: WP_015260237.1

91. Sodium transport via diffusion (extracellular to periplasm) (NAtex)
   Sodium [extracellular space] ⇌ Sodium [periplasm]
   Genes: WP_015260237.1 or WP_043739069.1

92. Ammonia transport via diffusion (extracellular to periplasm) (NH4tex)
   Ammonium [extracellular space] ⇌ Ammonium [periplasm]
   Genes: WP_015260237.1 or WP_043739069.1 (can also be spontaneous)

93. Nickel transport via diffusion (extracellular to periplasm) (NI2tex)
   Nickel [extracellular space] ⇌ Nickel [periplasm]
   Genes: WP_015260237.1 or WP_043739069.1

94. NMN transport via diffusion (extracellular to periplasm) (NMNtex)
   NMN [extracellular space] ⇌ NMN [periplasm]
   Genes: WP_015260237.1

95. Nitrite transport via diffusion (extracellular to periplasm) (NO2tex)
   Nitrite [extracellular space] ⇌ Nitrite [periplasm]
   Genes: WP_015260237.1 or WP_043739069.1

96. Nitrate transport via diffusion (extracellular to periplasm) (NO3tex)
   Nitrate [extracellular space] ⇌ Nitrate [periplasm]
   Genes: WP_015260237.1 or WP_043739069.1

97. Nitric oxide transport via diffusion (extracellular to periplasm) (NOtex)
   Nitric oxide [extracellular space] ⇌ Nitric oxide [periplasm]
   Genes: WP_015260237.1

98. Oxygen transport via diffusion (extracellular to periplasm) (O2tex)
   O2 [extracellular space] ⇌ O2 [periplasm]
   Genes: WP_015260237.1

99. Ornithine transport via diffusion (extracellular to periplasm) (ORNtex)
   Ornithine [extracellular space] ⇌ Ornithine [periplasm]
   Genes: WP_015260237.1

100. Phenethylacetaldehyde transport via diffusion (extracellular to periplasm) (PACALDtex)
   Phenylacetaldehyde [extracellular space] ⇌ Phenylacetaldehyde [periplasm]
   Genes: WP_015260237.1

101. Phosphate transport via diffusion (extracellular to periplasm) (PItex)
   Phosphate [extracellular space] ⇌ Phosphate [periplasm]
   Genes: WP_015260237.1 or WP_043739069.1

102. Propionate transport via diffusion (PPAtex)
   Propionate (n-C3:0) [extracellular space] ⇌ Propionate (n-C3:0) [periplasm]
   Genes: WP_015260237.1 or WP_043739069.1

103. 3-phenylpropionate transport via diffusion (extracellular to periplasm) (PPPNtex)
   Phenylpropanoate [extracellular space] ⇌ Phenylpropanoate [periplasm]
   Genes: WP_015260237.1

104. L-Prolinylglycine transport via diffusion (extracellular to periplasm) (PROGLYtex)
   L-Prolinylglycine [extracellular space] ⇌ L-Prolinylglycine [periplasm]
   Genes: WP_015260237.1

105. L-proline transport via diffusion (extracellular to periplasm) (PROtex)
   L-Proline [extracellular space] ⇌ L-Proline [periplasm]
   Genes: WP_015260237.1

106. Putrescine transport via diffusion (extracellular to periplasm) (PTRCtex)
   Putrescine [extracellular space] ⇌ Putrescine [periplasm]
   Genes: WP_015260237.1

107. Pyridoxamine transport via diffusion (extracellular) (PYDAMtex)
   Pyridoxamine [extracellular space] ⇌ Pyridoxamine [periplasm]
   Genes: WP_015260237.1

108. Pyridoxine transport via diffusion (extracellular) (PYDXNtex)
   Pyridoxine [extracellular space] ⇌ Pyridoxine [periplasm]
   Genes: WP_015260237.1

109. Pyruvate transport via diffusion (extracellular to periplasm) (PYRtex)
   Pyruvate [extracellular space] ⇌ Pyruvate [periplasm]
   Genes: WP_015260237.1 or WP_043739069.1

110. Quinate transport via diffusion (extracellular to periplasm) (QUIN2tex)
   Quinate [extracellular space] ⇌ Quinate [periplasm]
   Genes: WP_015260237.1

111. L-serine transport via diffusion (extracellular to periplasm) (SERtex)
   L-Serine [extracellular space] ⇌ L-Serine [periplasm]
   Genes: WP_015260237.1

112. Shikimate transport via diffusion (extracellular to periplasm) (SKMtex)
   Shikimate [extracellular space] ⇌ Shikimate [periplasm]
   Genes: WP_015260237.1

113. Sulfite transport via diffusion (extracellular to periplasm) (SO3tex)
   Sulfite [extracellular space] ⇌ Sulfite [periplasm]
   Genes: WP_015260237.1 or WP_043739069.1

114. Sulfate transport via diffusion (extracellular to periplasm) (SO4tex)
   Sulfate [extracellular space] ⇌ Sulfate [periplasm]
   Genes: WP_015260237.1 or WP_043739069.1

115. Spermidine transport via diffusion (extracellular to periplasm) (SPMDtex)
   Spermidine [extracellular space] ⇌ Spermidine [periplasm]
   Genes: WP_015260237.1

116. Succinate transport via diffusion (extracellular to periplasm) (SUCCtex)
   Succinate [extracellular space] ⇌ Succinate [periplasm]
   Genes: WP_015260237.1

117. Sucrose transport transport via diffusion (extracellular to periplasm) (SUCRtex)
   Sucrose [extracellular space] ⇌ Sucrose [periplasm]
   Genes: WP_015260237.1

118. Sucrose transport via permease (SUCtpp)
   Sucrose [periplasm] → Sucrose [cytosol]

119. D-tartrate transport via diffusion (extracellular to periplasm) (TARTRDtex)
   D-tartrate [extracellular space] ⇌ D-tartrate [periplasm]
   Genes: WP_015260237.1

120. Thiocyanate transport via diffusion (extracellular to periplasm) (TCYNTtex)
   Thiocyanate [extracellular space] ⇌ Thiocyanate [periplasm]
   Genes: WP_015260237.1

121. Tetrathionate transport via diffusion extracellular to periplasm (TETtex)
   Tetrathionate [extracellular space] ⇌ Tetrathionate [periplasm]
   Genes: WP_015260237.1

122. Thymidine transport via diffusion (extracellular to periplasm) (THMDtex)
   Thymidine [extracellular space] ⇌ Thymidine [periplasm]
   Genes: WP_015260237.1

123. Phospho-L-threonine transport via diffusion (extracellular to periplasm) (THRPtex)
   L-Threonine O-3-phosphate [extracellular space] ⇌ L-Threonine O-3-phosphate [periplasm]
   Genes: WP_015260237.1

124. L-threonine transport via diffusion (extracellular to periplasm) (THRtex)
   L-Threonine [extracellular space] ⇌ L-Threonine [periplasm]
   Genes: WP_015260237.1

125. Trimethylamine N-oxide transport via diffusion (extracellular to periplasm) (TMAOtex)
   Trimethylamine N-oxide [extracellular space] ⇌ Trimethylamine N-oxide [periplasm]
   Genes: WP_015260237.1

126. Trimethylamine transport via diffusion (extracellular to periplasm) (TMAtex)
   Trimethylamine [extracellular space] ⇌ Trimethylamine [periplasm]
   Genes: WP_015260237.1

127. Trehalose transport via diffusion (extracellular to periplasm) (TREtex)
   Trehalose [extracellular space] ⇌ Trehalose [periplasm]
   Genes: WP_015260237.1

128. Thiosulfate transport via diffusion (extracellular to periplasm) (TSULtex)
   Thiosulfate [extracellular space] ⇌ Thiosulfate [periplasm]
   Genes: WP_015260237.1 or WP_043739069.1

129. Tetracycline transport via diffusion (extracellular to periplasm) (TTRCYCtex)
   Tetracycline [extracellular space] ⇌ Tetracycline [periplasm]
   Genes: WP_015260237.1

130. Phopho-L-tyrosine transport via diffusion (extracellular to periplasm) (TYRPtex)
   Phosphotyrosine [extracellular space] ⇌ Phosphotyrosine [periplasm]
   Genes: WP_015260237.1

131. L-tyrosine transport via diffusion (extracellular to periplasm) (TYRtex)
   L-Tyrosine [extracellular space] ⇌ L-Tyrosine [periplasm]
   Genes: WP_015260237.1

132. Uracil transport via diffusion (extracellular to periplasm) (URAtex)
   Uracil [extracellular space] ⇌ Uracil [periplasm]
   Genes: WP_015260237.1

133. Urea transport via diffusion (extracellular to periplasm) (UREAtex)
   Urea [extracellular space] ⇌ Urea [periplasm]
   Genes: WP_015260237.1

134. L-valine transport via diffusion (extracellular to periplasm) (VALtex)
   L-Valine [extracellular space] ⇌ L-Valine [periplasm]
   Genes: WP_015260237.1 or WP_043739069.1

135. Xanthine transport via diffusion (extracellular to periplasm) (XANtex)
   Xanthine [extracellular space] ⇌ Xanthine [periplasm]
   Genes: WP_015260237.1

136. Xanthosine transport via diffusion (extracellular to periplasm) (XTSNtex)
   Xanthosine [extracellular space] ⇌ Xanthosine [periplasm]
   Genes: WP_015260237.1

137. Zinc (Zn+2) transport via diffusion (extracellular to periplasm) (Zn2tex)
   Zinc [extracellular space] ⇌ Zinc [periplasm]
   Genes: WP_015260237.1 or WP_043739069.1